A KEGG organism pathway
Organism: Lipotes vexillifer (Yangtze River dolphin) (Eukaryotes > Animals > Mammals > Artiodactyla)
Projected from a reference pathway through KEGG orthologs, so not all of it need apply to this organism.

[Interactions and regulation (reference wiring, genes placed by orthology)]
  VAMP2 binds STX4.
  AVP activates AVPR2.
  AVPR2 activates GNAS/103085385 [GNAS].
  GNAS/103085385 [GNAS] activates ADCY6/ADCY3/ADCY9.
  ADCY6/ADCY3/ADCY9 activates 3',5'-Cyclic AMP.
  3',5'-Cyclic AMP activates PRKACA/PRKACB.
  PRKACA/PRKACB activates ARHGDIB/ARHGDIA/ARHGDIG and CREB1 group (CREB1, CREB3L2, CREB3L4, CREB3, CREB3L1, CREB3L3, CREB5).
  PRKACA/PRKACB activates AQP2 by phosphorylation.
  CREB1 group induces expression of AQP2.

[Genes]
  AVPR2 (103069934): vasopressin V2 receptor [K04228]
  PRKACA (103074112): cAMP-dependent protein kinase catalytic subunit alpha isoform X1 [K04345; EC 2.7.11.11]
  PRKACB (103077464): cAMP-dependent protein kinase catalytic subunit beta [K04345; EC 2.7.11.11]
  103085385: guanine nucleotide-binding protein G(s) subunit alpha [K04632]
  GNAS (103089051): guanine nucleotide-binding protein G(s) subunit alpha isoforms XLas-like [K04632]
  DCTN1 (103080864): dynactin subunit 1 isoform X1 [K04648]
  AVP (103076585): vasopressin-neurophysin 2-copeptin [K05242]
  CREB1 (103075978): cyclic AMP-responsive element-binding protein 1 [K05870]
  NSF (103082075): LOW QUALITY PROTEIN: N-ethylmaleimide-sensitive factor [K06027; EC 3.6.4.6]
  RAB5A (103075981): ras-related protein Rab-5A isoform X1 [K07887]
  RAB5B (103088513): ras-related protein Rab-5B isoform X1 [K07888]
  RAB5C (103080992): ras-related protein Rab-5C [K07889]
  RAB11A (103082090): ras-related protein Rab-11A isoform X1 [K07904]
  RAB11B (103071581): ras-related protein Rab-11B [K07905]
  ADCY3 (103076182): adenylate cyclase type 3 [K08043; EC 4.6.1.1]
  ADCY6 (103075153): adenylate cyclase type 6 isoform X1 [K08046; EC 4.6.1.1]
  ADCY9 (103070451): adenylate cyclase type 9 [K08049; EC 4.6.1.1]
  CREB5 (103081811): cyclic AMP-responsive element-binding protein 5 isoform X1 [K09047]
  CREB3L2 (103071696): cyclic AMP-responsive element-binding protein 3-like protein 2 [K09048]
  CREB3L4 (103085711): cyclic AMP-responsive element-binding protein 3-like protein 4 isoform X1 [K09048]
  CREB3 (103086171): cyclic AMP-responsive element-binding protein 3 isoform X1 [K09048]
  CREB3L1 (103087008): cyclic AMP-responsive element-binding protein 3-like protein 1 [K09048]
  CREB3L3 (103091030): cyclic AMP-responsive element-binding protein 3-like protein 3 isoform X1 [K09048]
  AQP2 (103086248): aquaporin-2 [K09865]
  AQP4 (103079856): aquaporin-4 [K09866]
  AQP3 (103088129): aquaporin-3 [K09876]
  DYNC1H1 (103073124): dynein cytoplasmic 1 heavy chain [K10413]
  DYNC2H1 (103075753): dynein cytoplasmic 2 heavy chain [K10414]
  DYNC1I2 (103072064): dynein cytoplasmic 1 intermediate chain [K10415]
  DYNC1I1 (103073371): dynein cytoplasmic 1 intermediate chain [K10415]
  DYNC1LI2 (103073946): cytoplasmic dynein 1 light intermediate chain 2 isoform X1 [K10416]
  103076627: cytoplasmic dynein 1 light intermediate chain 1-like [K10416]
  DYNC1LI1 (103078785): cytoplasmic dynein 1 light intermediate chain 1 isoform X1 [K10416]
  DYNC2LI1 (103080783): dynein cytoplasmic 2 light intermediate chain [K10417]
  DYNLL2 (103070040): dynein light chain LC8-type [K10418]
  DYNLL1 (103081368): dynein light chain LC8-type [K10418]
  DCTN2 (103091163): dynactin 2 [K10424]
  DCTN4 (103078229): dynactin 4 [K10426]
  DCTN5 (103089746): dynactin 5 [K10427]
  DCTN6 (103084166): dynactin 6 [K10428]
  ARHGDIB (103079023): Rho GDP-dissociation inhibitor [K12462]
  ARHGDIA (103082335): Rho GDP-dissociation inhibitor [K12462]
  ARHGDIG (103085878): Rho GDP-dissociation inhibitor [K12462]
  STX4 (103078547): syntaxin-4 [K13502]
  VAMP2 (103071117): vesicle-associated membrane protein 2 [K13504]

The pathway described above: Vasopressin-regulated water reabsorption - Lipotes vexillifer (Yangtze River dolphin)
KEGG pathway lve04962
Class: Organismal Systems > Excretory system

In the kidney, the antidiuretic hormone vasopressin (AVP) is a critical regulator of water homeostasis by controlling the water movement from lumen to the interstitium for water reabsorption and adjusting the urinary water excretion. In normal physiology, AVP is secreted into the circulation by the posterior pituitary gland, in response to an increase in serum osmolality or a decrease in effective circulating volume. When reaching the kidney, AVP binds to V2 receptors on the basolateral surface of the collecting duct epithelium, triggering a G-protein-linked signaling cascade, which leads to water channel aquaporin-2 (AQP2) vesicle insertion into the apical plasma membrane. This results in higher water permeability in the collecting duct and, driven by an osmotic gradient, pro-urinary water then passes the membrane through AQP2 and leaves the cell on the basolateral side via AQP3 and AQP4 water channels, which are constitutively expressed on the basolateral side of these cells. When isotonicity is restored, reduced blood AVP levels results in AQP2 internalization, leaving the apical membrane watertight again.
